L-serine biosynthesis in Roseivirga echinicomitans

Class: Amino-acid biosynthesis. Proteins placed by automatic annotation (unreviewed entries).

Sub-pathway: L-serine from 3-phospho-D-glycerate
Step 1 of 3: phosphoglycerate dehydrogenase (EC 1.1.1.95); 2-oxoglutarate reductase (EC 1.1.1.399). Genes: AWN68_13685 (A0A150XW10)
  (2R)-3-phosphoglycerate + NAD(+) = 3-phosphooxypyruvate + NADH + H(+) [RHEA:12641]
  (R)-2-hydroxyglutarate + NAD(+) = 2-oxoglutarate + NADH + H(+) [RHEA:49612]
Step 2 of 3: phosphoserine transaminase (EC 2.6.1.52). Genes: AWN68_07940 (A0A150X9P6)
  O-phospho-L-serine + 2-oxoglutarate = 3-phosphooxypyruvate + L-glutamate [RHEA:14329]
  4-(phosphooxy)-L-threonine + 2-oxoglutarate = (R)-3-hydroxy-2-oxo-4-phosphooxybutanoate + L-glutamate [RHEA:16573]
